Organism: Novispirillum itersonii. Proteins placed by automatic annotation (unreviewed entries).

Other members. Genes: efp (FHS48_000858, A0A7W9ZDD9)

Pathway: polypeptide chain elongation (protein biosynthesis) in Novispirillum itersonii.
